CDP-diacylglycerol biosynthesis in Acetomicrobium mobile DSM 13181

Class: Phospholipid metabolism. Proteins placed by automatic annotation (unreviewed entries).

Sub-pathway: CDP-diacylglycerol from sn-glycerol 3-phosphate
Step 3 of 3: phosphatidate cytidylyltransferase (EC 2.7.7.41). Genes: Anamo_0766 (I4BVV0)
  a 1,2-diacyl-sn-glycero-3-phosphate + CTP + H(+) = a CDP-1,2-diacyl-sn-glycerol + diphosphate [RHEA:16229]
